Organism: Colletotrichum musicola. Proteins placed by automatic annotation (unreviewed entries).

Sub-pathway: lanosterol from farnesyl diphosphate
Step 1 of 3: squalene synthase (EC 2.5.1.21). Genes: CMUS01_06582 (A0A8H6KM95)
  2 (2E,6E)-farnesyl diphosphate + NADPH + H(+) = squalene + 2 diphosphate + NADP(+) [RHEA:32295]
  2 (2E,6E)-farnesyl diphosphate + NADH + H(+) = squalene + 2 diphosphate + NAD(+) [RHEA:32299]
Step 2 of 3: squalene monooxygenase (EC 1.14.14.17). Genes: CMUS01_10948 (A0A8H6K1S3)
  squalene + reduced [NADPH--hemoprotein reductase] + O2 = (S)-2,3-epoxysqualene + oxidized [NADPH--hemoprotein reductase] + H2O + H(+) [RHEA:25282]

Pathway: lanosterol biosynthesis (terpene metabolism) in Colletotrichum musicola.
